A KEGG organism pathway
Organism: Azotobacter vinelandii DJ (Prokaryotes > Bacteria > other Gammaproteobacteria > Azotobacter)
Derived from the reference map by orthology, which does not show that the pathway is active here.

Reactions:
D-Glucose 1-phosphate => dTDP-glucose. dTTP + D-Glucose 1-phosphate <=> Diphosphate + dTDP-glucose (R02328, EC 2.7.7.24). Catalysed by glucose-1-phosphate thymidylyltransferase: rfbA (Avin_15940).
dTDP-glucose => dTDP-4-oxo-6-deoxy-D-glucose. dTDP-glucose <=> dTDP-4-oxo-6-deoxy-D-glucose + H2O (R06513, EC 4.2.1.46). Catalysed by dTDP-glucose 4,6-dehydratase: rfbB (Avin_15920).

This pathway is Acarbose and validamycin biosynthesis - Azotobacter vinelandii DJ.
KEGG pathway avn00525
Class: Metabolism > Biosynthesis of other secondary metabolites
